Target: PIGR
Organism: Homo sapiens
Evidence: text mining, prediction, high-throughput screens or automatic expansion of pathway diagrams; not curated as such by hand
Identifier: P01833
Protein name: Polymeric immunoglobulin receptor

Text-mined or predicted regulation:
- PRKCB (Protein kinase C beta type) acts on PIGR [NetworKIN; PMID 17570479]
- NR3C1 (Glucocorticoid receptor) induces transcription of PIGR [GEREDB; PMID 19925828]
- Transcription factors without a cited paper, each regulates transcription of PIGR: CTCF, EGR1, STAT1 [PAZAR, DoRothEA confidence D]
- Phosphorylation at Ser673 by PRKCB [KEA; PMID 17570479]